MapMan bin: Cytoskeleton organisation > actin and tubulin folding > Prefoldin co-chaperone complex > component PFD1
Species: Solanum tuberosum
Database: MapMan bin assignment (PLAZA 5.0)
Identifier: 20.3.2.1
Parent bin: Cytoskeleton organisation > actin and tubulin folding > Prefoldin co-chaperone complex

Genes assigned to this bin (1):
- LOC102583875 (prefoldin subunit 1)
